# Protein biosynthesis > ribosome biogenesis > large ribosomal subunit (LSU) > LSU processome > pre-60S ribosomal subunit nuclear assembly > regulatory GTPase (NUG1/NSN1)

Organism: Saccharum spontaneum
Source: MapMan bin assignment (PLAZA 5.0)

Genes assigned to this bin (4):
Sspon.01G0022750-1A, Sspon.01G0022750-2B, Sspon.01G0022750-3C, Sspon.01G0022750-4D

Identifier: 17.1.2.2.1.9
Parent bin: Protein biosynthesis > ribosome biogenesis > large ribosomal subunit (LSU) > LSU processome > pre-60S ribosomal subunit nuclear assembly
